# RNA processing > organelle machinery > pre-mRNA splicing > plastidial RNA splicing > group-II intron splicing > splicing factor (PBF2)

Organism: Aegilops tauschii
Source: MapMan bin assignment (PLAZA 5.0)

Genes assigned to this bin (1):
- AET7Gv20617700

Identifier: 16.11.4.1.1.12
Parent bin: RNA processing > organelle machinery > pre-mRNA splicing > plastidial RNA splicing > group-II intron splicing
